L-tryptophan degradation via kynurenine pathway in Bradyrhizobium nanningense

Class: Amino-acid degradation. Proteins placed by automatic annotation (unreviewed entries).

Sub-pathway: L-kynurenine from L-tryptophan
Step 1 of 2: tryptophan 2,3-dioxygenase (EC 1.13.11.11). Genes: kynA (XH99_08125, A0A4Q0SDJ8)
  L-tryptophan + O2 = N-formyl-L-kynurenine [RHEA:24536]
